EMBL GEMs Bacillus patagoniensis DSM 16117: Cell Envelope Biosynthesis
Organism: Bacillus patagoniensis DSM 16117
109 reactions and 43 genes.
The model file names no subsystems; reactions are grouped by the subsystem or pathway that their identifiers have in BiGG, VMH, KEGG or MetaCyc, so a group may be only a fragment of its pathway.

1. 3-oxoacyl-[acyl-carrier-protein] reductase (n-C4:0) (3OAR40), EC 1.1.1.100
   Acetoacetyl-ACP + H+ + NADPH <=> (3R)-3-Hydroxyacyl-[acyl-carrier protein] + NADP+  (cytosol)
   Genes: WP_078392508.1 or WP_078392773.1 or WP_078395266.1

2. 3-hydroxyacyl-[acyl-carrier-protein] dehydratase (n-C4:0) (3HAD40), EC 4.2.1.58
   (3R)-3-Hydroxyacyl-[acyl-carrier protein] => But-2-enoyl-[acyl-carrier protein] + H2O  (cytosol)
   Genes: WP_078392754.1 or WP_078392776.1

3. Enoyl-[acyl-carrier-protein] reductase (NADH) (n-C4:0) (EAR40x), EC 2.3.1.-
   But-2-enoyl-[acyl-carrier protein] + H+ + NADH => Butyryl-ACP (n-C4:0ACP) + NAD+  (cytosol)
   Genes: WP_078395750.1

4. 3-oxoacyl-[acyl-carrier-protein] synthase (n-C6:0) (3OAS60), EC 2.3.1.86
   Butyryl-ACP (n-C4:0ACP) + H+ + Malonyl-[acyl-carrier protein] => 3-Oxohexanoyl-[acyl-carrier protein] + Acyl carrier protein + CO2  (cytosol)
   Genes: WP_078393223.1 or WP_078394189.1

5. 3-oxoacyl-[acyl-carrier-protein] reductase (n-C6:0) (3OAR60), EC 2.3.1.86
   3-Oxohexanoyl-[acyl-carrier protein] + H+ + NADPH <=> (R)-3-Hydroxyhexanoyl-[acyl-carrier protein] + NADP+  (cytosol)
   Genes: WP_078392508.1 or WP_078392773.1 or WP_078395266.1

6. 3-hydroxyacyl-[acyl-carrier-protein] dehydratase (n-C6:0) (3HAD60), EC 4.2.1.59
   (R)-3-Hydroxyhexanoyl-[acyl-carrier protein] => H2O + Trans-Hex-2-enoyl-[acyl-carrier protein]  (cytosol)
   Genes: WP_078392754.1 or WP_078392776.1

7. Enoyl-[acyl-carrier-protein] reductase (NADH) (n-C6:0) (EAR60x), EC 2.3.1.-
   H+ + NADH + Trans-Hex-2-enoyl-[acyl-carrier protein] => Hexanoyl-ACP (n-C6:0ACP) + NAD+  (cytosol)
   Genes: WP_078395750.1

8. 3-oxoacyl-[acyl-carrier-protein] synthase (n-C8:0) (3OAS80), EC 2.3.1.86
   H+ + Hexanoyl-ACP (n-C6:0ACP) + Malonyl-[acyl-carrier protein] => 3-Oxooctanoyl-[acyl-carrier protein] + Acyl carrier protein + CO2  (cytosol)
   Genes: WP_078393223.1 or WP_078394189.1

9. 3-oxoacyl-[acyl-carrier-protein] reductase (n-C8:0) (3OAR80), EC 2.3.1.86
   3-Oxooctanoyl-[acyl-carrier protein] + H+ + NADPH <=> (R)-3-Hydroxyoctanoyl-[acyl-carrier protein] + NADP+  (cytosol)
   Genes: WP_078392508.1 or WP_078392773.1 or WP_078395266.1

10. 3-hydroxyacyl-[acyl-carrier-protein] dehydratase (n-C8:0) (3HAD80), EC 4.2.1.59
   (R)-3-Hydroxyoctanoyl-[acyl-carrier protein] => H2O + Trans-Oct-2-enoyl-[acyl-carrier protein]  (cytosol)
   Genes: WP_078392754.1 or WP_078392776.1

11. Enoyl-[acyl-carrier-protein] reductase (NADH) (n-C8:0) (EAR80x), EC 2.3.1.-
   H+ + NADH + Trans-Oct-2-enoyl-[acyl-carrier protein] => NAD+ + Octanoyl-ACP (n-C8:0ACP)  (cytosol)
   Genes: WP_078395750.1

12. 3-oxoacyl-[acyl-carrier-protein] synthase (n-C10:0) (3OAS100), EC 2.3.1.86
   H+ + Malonyl-[acyl-carrier protein] + Octanoyl-ACP (n-C8:0ACP) => 3-Oxodecanoyl-[acyl-carrier protein] + Acyl carrier protein + CO2  (cytosol)
   Genes: WP_078393223.1 or WP_078394189.1

13. 3-oxoacyl-[acyl-carrier-protein] reductase (n-C10:0) (3OAR100), EC 2.3.1.86
   3-Oxodecanoyl-[acyl-carrier protein] + H+ + NADPH <=> (R)-3-Hydroxydecanoyl-[acyl-carrier protein] + NADP+  (cytosol)
   Genes: WP_078392508.1 or WP_078392773.1 or WP_078395266.1

14. 3-hydroxyacyl-[acyl-carrier-protein] dehydratase (n-C10:0) (3HAD100), EC 4.2.1.59
   (R)-3-Hydroxydecanoyl-[acyl-carrier protein] => H2O + Trans-Dec-2-enoyl-[acyl-carrier protein]  (cytosol)
   Genes: WP_078392754.1 or WP_078392776.1

15. Enoyl-[acyl-carrier-protein] reductase (NADH) (n-C10:0) (EAR100x), EC 2.3.1.-
   H+ + NADH + Trans-Dec-2-enoyl-[acyl-carrier protein] => Decanoyl-ACP (n-C10:0ACP) + NAD+  (cytosol)
   Genes: WP_078395750.1

16. 3-oxoacyl-[acyl-carrier-protein] synthase (n-C12:0) (3OAS120), EC 2.3.1.86
   Decanoyl-ACP (n-C10:0ACP) + H+ + Malonyl-[acyl-carrier protein] => 3-Oxododecanoyl-[acyl-carrier protein] + Acyl carrier protein + CO2  (cytosol)
   Genes: WP_078393223.1 or WP_078394189.1

17. 3-oxoacyl-[acyl-carrier-protein] reductase (n-C12:0) (3OAR120), EC 2.3.1.86
   3-Oxododecanoyl-[acyl-carrier protein] + H+ + NADPH <=> (R)-3-Hydroxydodecanoyl-[acyl-carrier protein] + NADP+  (cytosol)
   Genes: WP_078392508.1 or WP_078392773.1 or WP_078395266.1

18. 3-hydroxyacyl-[acyl-carrier-protein] dehydratase (n-C12:0) (3HAD120), EC 4.2.1.59
   (R)-3-Hydroxydodecanoyl-[acyl-carrier protein] => H2O + Trans-Dodec-2-enoyl-[acyl-carrier protein]  (cytosol)
   Genes: WP_078392754.1 or WP_078392776.1

19. Enoyl-[acyl-carrier-protein] reductase (NADH) (n-C12:0) (EAR120x), EC 2.3.1.-
   H+ + NADH + Trans-Dodec-2-enoyl-[acyl-carrier protein] => Dodecanoyl-ACP (n-C12:0ACP) + NAD+  (cytosol)
   Genes: WP_078395750.1

20. 3-oxoacyl-[acyl-carrier-protein] synthase (n-C14:0) (3OAS140), EC 2.3.1.86
   Dodecanoyl-ACP (n-C12:0ACP) + H+ + Malonyl-[acyl-carrier protein] => 3-Oxotetradecanoyl-[acyl-carrier protein] + Acyl carrier protein + CO2  (cytosol)
   Genes: WP_078393223.1 or WP_078394189.1

21. 3-oxoacyl-[acyl-carrier-protein] reductase (n-C14:0) (3OAR140), EC 2.3.1.86
   3-Oxotetradecanoyl-[acyl-carrier protein] + H+ + NADPH <=> (R)-3-Hydroxytetradecanoyl-[acyl-carrier protein] + NADP+  (cytosol)
   Genes: WP_078392508.1 or WP_078392773.1 or WP_078395266.1

22. 3-hydroxyacyl-[acyl-carrier-protein] dehydratase (n-C14:0) (3HAD140), EC 4.2.1.59
   (R)-3-Hydroxytetradecanoyl-[acyl-carrier protein] => H2O + Trans-Tetradec-2-enoyl-[acyl-carrier protein]  (cytosol)
   Genes: WP_078392754.1 or WP_078392776.1

23. Enoyl-[acyl-carrier-protein] reductase (NADH) (n-C14:0) (EAR140x), EC 2.3.1.-
   H+ + NADH + Trans-Tetradec-2-enoyl-[acyl-carrier protein] => Myristoyl-ACP (n-C14:0ACP) + NAD+  (cytosol)
   Genes: WP_078395750.1

24. 3-oxoacyl-[acyl-carrier-protein] synthase (n-C16:0) (3OAS160), EC 2.3.1.86
   H+ + Malonyl-[acyl-carrier protein] + Myristoyl-ACP (n-C14:0ACP) => 3-Oxohexadecanoyl-[acyl-carrier protein] + Acyl carrier protein + CO2  (cytosol)
   Genes: WP_078393223.1 or WP_078394189.1

25. 3-oxoacyl-[acyl-carrier-protein] reductase (n-C16:0) (3OAR160), EC 2.3.1.86
   3-Oxohexadecanoyl-[acyl-carrier protein] + H+ + NADPH <=> R-3-hydroxypalmitoyl-[acyl-carrier protein] + NADP+  (cytosol)
   Genes: WP_078392508.1 or WP_078392773.1 or WP_078395266.1

26. 3-hydroxyacyl-[acyl-carrier-protein] dehydratase (n-C16:0) (3HAD160), EC 4.2.1.59
   R-3-hydroxypalmitoyl-[acyl-carrier protein] => H2O + Trans-Hexadec-2-enoyl-[acyl-carrier protein]  (cytosol)
   Genes: WP_078392754.1 or WP_078392776.1

27. Enoyl-[acyl-carrier-protein] reductase (NADH) (n-C16:0) (EAR160x), EC 1.3.1.9
   H+ + NADH + Trans-Hexadec-2-enoyl-[acyl-carrier protein] => NAD+ + Palmitoyl-ACP (n-C16:0ACP)  (cytosol)
   Genes: WP_078395750.1

28. 3-oxoacyl-[acyl-carrier-protein] synthase (n-C18:0) (3OAS180), EC 2.3.1.41
   H+ + Malonyl-[acyl-carrier protein] + Palmitoyl-ACP (n-C16:0ACP) => 3-Oxooctadecanoyl-[acyl-carrier protein] + Acyl carrier protein + CO2  (cytosol)
   Genes: WP_078393223.1 or WP_078394189.1

29. 3-oxoacyl-[acyl-carrier-protein] reductase (n-C18:0) (3OAR180), EC 1.1.1.100
   3-Oxooctadecanoyl-[acyl-carrier protein] + H+ + NADPH <=> (R)-3-Hydroxyoctadecanoyl-[acyl-carrier protein] + NADP+  (cytosol)
   Genes: WP_078392508.1 or WP_078392773.1 or WP_078395266.1

30. 3-hydroxyacyl-[acyl-carrier-protein] dehydratase (n-C18:0) (3HAD180), EC 4.2.1.61
   (R)-3-Hydroxyoctadecanoyl-[acyl-carrier protein] => H2O + Trans-octadec-2-enoyl-[acyl-carrier protein]  (cytosol)
   Genes: WP_078392754.1 or WP_078392776.1

31. Enoyl-[acyl-carrier-protein] reductase (NADH) (n-C18:0) (EAR180x), EC 1.3.1.9
   H+ + NADH + Trans-octadec-2-enoyl-[acyl-carrier protein] => NAD+ + Octadecanoyl-ACP (n-C18:0ACP)  (cytosol)
   Genes: WP_078395750.1

32. Acyl-[acyl-carrier-protein] synthetase (n-C14:0) (AACPS1), EC 6.2.1.20
   Acyl carrier protein + ATP + Tetradecanoate (n-C14:0) => AMP + Myristoyl-ACP (n-C14:0ACP) + Diphosphate  (cytosol)
   Genes: WP_078394742.1

33. Acyl-[acyl-carrier-protein] synthetase  (n-C16:0) (AACPS3), EC 6.2.1.20
   Acyl carrier protein + ATP + Hexadecanoate (n-C16:0) => AMP + Palmitoyl-ACP (n-C16:0ACP) + Diphosphate  (cytosol)
   Genes: WP_078394742.1

34. Acyl-[acyl-carrier-protein] synthetase  (n-C16:1) (AACPS4)
   Acyl carrier protein + ATP + Hexadecenoate (n-C16:1) => AMP + Cis-hexadec-9-enoyl-[acyl-carrier protein] (n-C16:1) + Diphosphate  (cytosol)
   Genes: WP_078394742.1

35. 3-oxoacyl-[acyl-carrier-protein] synthase (n-C18:1) (3OAS181), EC 2.3.1.179
   H+ + Cis-hexadec-9-enoyl-[acyl-carrier protein] (n-C16:1) + Malonyl-[acyl-carrier protein] => 3-oxo-cis-vacc-11-enoyl-[acyl-carrier protein] + Acyl carrier protein + CO2  (cytosol)
   Genes: WP_078393223.1 or WP_078394189.1

36. 3-oxoacyl-[acyl-carrier-protein] reductase (n-C18:1) (3OAR181), EC 1.1.1.100
   3-oxo-cis-vacc-11-enoyl-[acyl-carrier protein] + H+ + NADPH => (R)-3-hydroxy-cis-vacc-11-enoyl-[acyl-carrier protein] + NADP+  (cytosol)
   Genes: WP_078392508.1 or WP_078392773.1 or WP_078395266.1

37. 3-hydroxyacyl-[acyl-carrier-protein] dehydratase (n-C18:1) (3HAD181), EC 4.2.1.61
   (R)-3-hydroxy-cis-vacc-11-enoyl-[acyl-carrier protein] => H2O + Trans-3-cis-11-vacceoyl-[acyl-carrier protein]  (cytosol)
   Genes: WP_078392754.1 or WP_078392776.1

38. Enoyl-[acyl-carrier-protein] reductase (NADH) (n-C18:1) (EAR181x), EC 1.3.1.9
   H+ + NADH + Trans-3-cis-11-vacceoyl-[acyl-carrier protein] => NAD+ + Cis-octadec-11-enoyl-[acyl-carrier protein] (n-C18:1)  (cytosol)
   Genes: WP_078395750.1

39. Acyl-[acyl-carrier-protein] synthetase  (n-C18:1) (AACPS5)
   Acyl carrier protein + ATP + Octadecenoate (n-C18:1) => AMP + Cis-octadec-11-enoyl-[acyl-carrier protein] (n-C18:1) + Diphosphate  (cytosol)
   Genes: WP_078394742.1

40. Acyl-[acyl-carrier-protein] synthetase  (n-C18:0) (AACPS6), EC 6.2.1.20
   Acyl carrier protein + ATP + Octadecanoate (n-C18:0) => AMP + Octadecanoyl-ACP (n-C18:0ACP) + Diphosphate  (cytosol)
   Genes: WP_078394742.1

41. Acyl-[acyl-carrier-protein] synthetase  (n-C12:0) (AACPS7), EC 6.2.1.
   Acyl carrier protein + ATP + Dodecanoate (n-C12:0) => AMP + Dodecanoyl-ACP (n-C12:0ACP) + Diphosphate  (cytosol)
   Genes: WP_078394742.1

42. Acyl-[acyl-carrier-protein] synthetase  (n-C10:0) (AACPS8), EC 6.2.1.20
   Acyl carrier protein + ATP + Decanoate (n-C10:0) => AMP + Decanoyl-ACP (n-C10:0ACP) + Diphosphate  (cytosol)
   Genes: WP_078394742.1

43. Acyl-[acyl-carrier-protein] synthetase  (n-C8:0) (AACPS9), EC 6.2.1.
   Acyl carrier protein + ATP + Octanoate (n-C8:0) => AMP + Octanoyl-ACP (n-C8:0ACP) + Diphosphate  (cytosol)
   Genes: WP_078394742.1

44. Trans-2-decenoyl-ACP isomerase (T2DECAI)
   Trans-Dec-2-enoyl-[acyl-carrier protein] <=> Cis-dec-3-enoyl-[acyl-carrier protein] (n-C10:1)  (cytosol)
   Genes: WP_078392754.1

45. 3-oxoacyl-[acyl-carrier-protein] synthase (n-C12:1) (3OAS121), EC 2.3.1.41
   Cis-dec-3-enoyl-[acyl-carrier protein] (n-C10:1) + H+ + Malonyl-[acyl-carrier protein] => 3-oxo-cis-dodec-5-enoyl-[acyl-carrier protein] + Acyl carrier protein + CO2  (cytosol)
   Genes: WP_078393223.1 or WP_078394189.1

46. 3-oxoacyl-[acyl-carrier-protein] reductase (n-C12:1) (3OAR121), EC 1.1.1.100
   3-oxo-cis-dodec-5-enoyl-[acyl-carrier protein] + H+ + NADPH => (R)-3-hydroxy-cis-dodec-5-enoyl-[acyl-carrier protein] + NADP+  (cytosol)
   Genes: WP_078392508.1 or WP_078392773.1 or WP_078395266.1

47. 3-hydroxyacyl-[acyl-carrier-protein] dehydratase (n-C12:1) (3HAD121), EC 4.2.1.61
   (R)-3-hydroxy-cis-dodec-5-enoyl-[acyl-carrier protein] => H2O + Trans-3-cis-5-dodecenoyl-[acyl-carrier protein]  (cytosol)
   Genes: WP_078392754.1 or WP_078392776.1

48. Enoyl-[acyl-carrier-protein] reductase (NADH) (n-C12:1) (EAR121x), EC 1.3.1.9
   H+ + NADH + Trans-3-cis-5-dodecenoyl-[acyl-carrier protein] => Cis-dodec-5-enoyl-[acyl-carrier protein] (n-C12:1) + NAD+  (cytosol)
   Genes: WP_078395750.1

49. 3-oxoacyl-[acyl-carrier-protein] synthase (n-C14:1) (3OAS141), EC 2.3.1.41
   Cis-dodec-5-enoyl-[acyl-carrier protein] (n-C12:1) + H+ + Malonyl-[acyl-carrier protein] => 3-oxo-cis-myristol-7-eoyl-[acyl-carrier protein] + Acyl carrier protein + CO2  (cytosol)
   Genes: WP_078393223.1 or WP_078394189.1

50. 3-oxoacyl-[acyl-carrier-protein] reductase (n-C14:1) (3OAR141), EC 1.1.1.100
   3-oxo-cis-myristol-7-eoyl-[acyl-carrier protein] + H+ + NADPH => (R)-3-hydroxy-cis-myristol-7-eoyl-[acyl-carrier protein] + NADP+  (cytosol)
   Genes: WP_078392508.1 or WP_078392773.1 or WP_078395266.1

51. 3-hydroxyacyl-[acyl-carrier-protein] dehydratase (n-C14:1) (3HAD141), EC 4.2.1.61
   (R)-3-hydroxy-cis-myristol-7-eoyl-[acyl-carrier protein] => H2O + Trans-3-cis-7-myristoleoyl-[acyl-carrier protein]  (cytosol)
   Genes: WP_078392754.1 or WP_078392776.1

52. Enoyl-[acyl-carrier-protein] reductase (NADH) (n-C14:1) (EAR141x), EC 1.3.1.9
   H+ + NADH + Trans-3-cis-7-myristoleoyl-[acyl-carrier protein] => NAD+ + Cis-tetradec-7-enoyl-[acyl-carrier protein] (n-C14:1)  (cytosol)
   Genes: WP_078395750.1

53. 3-oxoacyl-[acyl-carrier-protein] synthase (n-C16:1) (3OAS161), EC 2.3.1.41
   H+ + Malonyl-[acyl-carrier protein] + Cis-tetradec-7-enoyl-[acyl-carrier protein] (n-C14:1) => 3-oxo-cis-palm-9-eoyl-[acyl-carrier protein] + Acyl carrier protein + CO2  (cytosol)
   Genes: WP_078393223.1 or WP_078394189.1

54. 3-oxoacyl-[acyl-carrier-protein] reductase (n-C16:1) (3OAR161), EC 1.1.1.100
   3-oxo-cis-palm-9-eoyl-[acyl-carrier protein] + H+ + NADPH => (R)-3-hydroxy-cis-palm-9-eoyl-[acyl-carrier protein] + NADP+  (cytosol)
   Genes: WP_078392508.1 or WP_078392773.1 or WP_078395266.1

55. 3-hydroxyacyl-[acyl-carrier-protein] dehydratase (n-C16:1) (3HAD161), EC 4.2.1.61
   (R)-3-hydroxy-cis-palm-9-eoyl-[acyl-carrier protein] => H2O + Trans-3-cis-9-palmitoleoyl-[acyl-carrier protein]  (cytosol)
   Genes: WP_078392754.1 or WP_078392776.1

56. Enoyl-[acyl-carrier-protein] reductase (NADH) (n-C16:1) (EAR161x), EC 1.3.1.9
   H+ + NADH + Trans-3-cis-9-palmitoleoyl-[acyl-carrier protein] => Cis-hexadec-9-enoyl-[acyl-carrier protein] (n-C16:1) + NAD+  (cytosol)
   Genes: WP_078395750.1

57. D-alanine-D-alanine ligase (reversible) (ALAALAr), EC 6.3.2.4
   2 D-Alanine + ATP <=> ADP + D-Alanyl-D-alanine + H+ + Phosphate  (cytosol)
   Genes: WP_078392097.1 or WP_078392859.1

58. UDP-N-acetylmuramoyl-L-alanyl-D-glutamyl-meso-2,6-diaminopimeloyl-D-alanyl-D-alanine synthetase (UGMDDS), EC 6.3.2.10
   D-Alanyl-D-alanine + ATP + UDP-N-acetylmuramoyl-L-alanyl-D-gamma-glutamyl-meso-2,6-diaminopimelate => ADP + H+ + Phosphate + UDP-N-acetylmuramoyl-L-alanyl-D-glutamyl-meso-2,6-diaminopimeloyl-D-alanyl-D-alanine  (cytosol)
   Genes: WP_078391582.1

59. Phospho-N-acetylmuramoyl-pentapeptide-transferase (meso-2,6-diaminopimelate) (PAPPT3), EC 2.7.8.13
   Undecaprenyl phosphate + UDP-N-acetylmuramoyl-L-alanyl-D-glutamyl-meso-2,6-diaminopimeloyl-D-alanyl-D-alanine => Undecaprenyl-diphospho-N-acetylmuramoyl-L-alanyl-D-glutamyl-meso-2,6-diaminopimeloyl-D-alanyl-D-alanine + UMP  (cytosol)
   Genes: WP_078391581.1

60. UDP-N-acetylglucosamine-N-acetylmuramyl-(pentapeptide)pyrophosphoryl-undecaprenol N-acetylglucosamine transferase (UAGPT3), EC 2.4.1.227
   UDP-N-acetyl-D-glucosamine + Undecaprenyl-diphospho-N-acetylmuramoyl-L-alanyl-D-glutamyl-meso-2,6-diaminopimeloyl-D-alanyl-D-alanine => H+ + Undecaprenyl-diphospho-N-acetylmuramoyl-(N-acetylglucosamine)-L-ala-D-glu-meso-2,6-diaminopimeloyl-D-ala-D-ala + UDP  (cytosol)
   Genes: WP_078393331.1 or WP_078394216.1

61. Fatty-acid-CoA ligase (decanoate transport via vectoral Co-A coupling) (FACOAL100t2pp)
   ATP [cytosol] + CoA [cytosol] + Decanoate (n-C10:0) [periplasm] + H+ [periplasm] => AMP [cytosol] + Decanoyl-CoA (n-C10:0CoA) [cytosol] + H+ [cytosol] + Diphosphate [cytosol]
   Genes: WP_078392876.1 or WP_078393542.1

62. Fatty-acid-CoA thioesterase (decanoate) (FACOAE100), EC 3.1.2.2
   Decanoyl-CoA (n-C10:0CoA) + H2O => CoA + Decanoate (n-C10:0) + H+  (cytosol)

63. Fatty-acid-CoA ligase (dodecanoate transport via vectoral Co-A coupling) (FACOAL120t2pp)
   ATP [cytosol] + CoA [cytosol] + Dodecanoate (n-C12:0) [periplasm] + H+ [periplasm] => AMP [cytosol] + Dodecanoyl-CoA (n-C12:0CoA) [cytosol] + H+ [cytosol] + Diphosphate [cytosol]
   Genes: WP_078392876.1 or WP_078393542.1

64. Fatty-acid-CoA ligase (tetradecanoate transport via vectoral Co-A coupling) (FACOAL140t2pp)
   ATP [cytosol] + CoA [cytosol] + H+ [periplasm] + Tetradecanoate (n-C14:0) [periplasm] => AMP [cytosol] + H+ [cytosol] + Diphosphate [cytosol] + Tetradecanoyl-CoA (n-C14:0CoA) [cytosol]
   Genes: WP_078392876.1 or WP_078393542.1

65. Fatty-acid-CoA ligase (tetradecenoate transport via vectoral Co-A coupling) (FACOAL141t2pp)
   ATP [cytosol] + CoA [cytosol] + H+ [periplasm] + Tetradecenoate (n-C14:1) [periplasm] => AMP [cytosol] + H+ [cytosol] + Diphosphate [cytosol] + Tetradecenoyl-CoA (n-C14:1CoA) [cytosol]
   Genes: WP_078392876.1 or WP_078393542.1

66. Fatty-acid-CoA thioesterase (tetradecenoate) (FACOAE141)
   H2O + Tetradecenoyl-CoA (n-C14:1CoA) => CoA + H+ + Tetradecenoate (n-C14:1)  (cytosol)

67. Fatty-acid-CoA ligase (hexadecanoate transport via vectoral Co-A coupling) (FACOAL160t2pp)
   ATP [cytosol] + CoA [cytosol] + H+ [periplasm] + Hexadecanoate (n-C16:0) [periplasm] => AMP [cytosol] + H+ [cytosol] + Palmitoyl-CoA (n-C16:0CoA) [cytosol] + Diphosphate [cytosol]
   Genes: WP_078392876.1 or WP_078393542.1

68. Fatty-acid-CoA ligase (hexadecenoate transport via vectoral Co-A coupling) (FACOAL161t2pp)
   ATP [cytosol] + CoA [cytosol] + H+ [periplasm] + Hexadecenoate (n-C16:1) [periplasm] => AMP [cytosol] + H+ [cytosol] + Hexadecenoyl-CoA (n-C16:1CoA) [cytosol] + Diphosphate [cytosol]
   Genes: WP_078392876.1 or WP_078393542.1

69. Fatty-acid-CoA ligase (octadecanoate transport via vectoral Co-A coupling) (FACOAL180t2pp)
   ATP [cytosol] + CoA [cytosol] + H+ [periplasm] + Octadecanoate (n-C18:0) [periplasm] => AMP [cytosol] + H+ [cytosol] + Diphosphate [cytosol] + Stearoyl-CoA (n-C18:0CoA) [cytosol]
   Genes: WP_078392876.1 or WP_078393542.1

70. Fatty-acid-CoA ligase (octadecenoate transport via vectoral Co-A coupling) (FACOAL181t2pp)
   ATP [cytosol] + CoA [cytosol] + H+ [periplasm] + Octadecenoate (n-C18:1) [periplasm] => AMP [cytosol] + H+ [cytosol] + Octadecenoyl-CoA (n-C18:1CoA) [cytosol] + Diphosphate [cytosol]
   Genes: WP_078392876.1 or WP_078393542.1

71. Fatty-acid-CoA thioesterase (octadecenoate) (FACOAE181)
   H2O + Octadecenoyl-CoA (n-C18:1CoA) => CoA + H+ + Octadecenoate (n-C18:1)  (cytosol)

72. Fatty-acid-CoA ligase (hexanoate transport via vectoral Co-A coupling) (FACOAL60t2pp)
   ATP [cytosol] + CoA [cytosol] + H+ [periplasm] + Hexanoate (n-C6:0) [periplasm] => AMP [cytosol] + H+ [cytosol] + Hexanoyl-CoA (n-C6:0CoA) [cytosol] + Diphosphate [cytosol]
   Genes: WP_078392876.1 or WP_078393542.1

73. Fatty-acid-CoA ligase (octanoate transport via vectoral Co-A coupling) (FACOAL80t2pp)
   ATP [cytosol] + CoA [cytosol] + H+ [periplasm] + Octanoate (n-C8:0) [periplasm] => AMP [cytosol] + H+ [cytosol] + Octanoyl-CoA (n-C8:0CoA) [cytosol] + Diphosphate [cytosol]
   Genes: WP_078392876.1 or WP_078393542.1

74. Fatty-acid-CoA thioesterase (octanoate) (FACOAE80)
   H2O + Octanoyl-CoA (n-C8:0CoA) => CoA + H+ + Octanoate (n-C8:0)  (cytosol)

75. Glucosamine-1-phosphate N-acetyltransferase (G1PACT), EC 2.3.1.157
   Acetyl-CoA + D-Glucosamine 1-phosphate => N-Acetyl-D-glucosamine 1-phosphate + CoA + H+  (cytosol)
   Genes: WP_078393324.1

76. UDP-N-acetylglucosamine diphosphorylase (UAGDP), EC 2.7.7.23
   N-Acetyl-D-glucosamine 1-phosphate + H+ + UTP => Diphosphate + UDP-N-acetyl-D-glucosamine  (cytosol)
   Genes: WP_078393324.1

77. UDP-N-acetylglucosamine 1-carboxyvinyltransferase (UAGCVT), EC 2.5.1.7
   Phosphoenolpyruvate + UDP-N-acetyl-D-glucosamine => Phosphate + UDP-N-acetyl-3-O-(1-carboxyvinyl)-D-glucosamine  (cytosol)
   Genes: WP_078393007.1 or WP_078393035.1

78. UDP-N-acetylenolpyruvoylglucosamine reductase (UAPGR), EC 1.3.1.98
   H+ + NADPH + UDP-N-acetyl-3-O-(1-carboxyvinyl)-D-glucosamine => NADP+ + UDP-N-acetylmuramate  (cytosol)
   Genes: WP_078393116.1

79. UDP-N-acetylmuramoyl-L-alanine synthetase (UAMAS), EC 6.3.2.8
   L-Alanine + ATP + UDP-N-acetylmuramate => ADP + H+ + Phosphate + UDP-N-acetylmuramoyl-L-alanine  (cytosol)
   Genes: WP_078391969.1

80. UDP-N-acetylmuramoyl-L-alanyl-D-glutamate synthetase (UAMAGS), EC 6.3.2.9
   ATP + D-Glutamate + UDP-N-acetylmuramoyl-L-alanine => ADP + H+ + Phosphate + UDP-N-acetylmuramoyl-L-alanyl-D-glutamate  (cytosol)
   Genes: WP_078391580.1

81. UDP-N-acetylmuramoyl-L-alanyl-D-glutamyl-meso-2,6-diaminopimelate synthetase (UAAGDS), EC 6.3.2.13
   Meso-2,6-Diaminoheptanedioate + ATP + UDP-N-acetylmuramoyl-L-alanyl-D-glutamate => ADP + H+ + Phosphate + UDP-N-acetylmuramoyl-L-alanyl-D-gamma-glutamyl-meso-2,6-diaminopimelate  (cytosol)
   Genes: WP_078391583.1 or WP_078392913.1

82. Alpha-D-glucose cytidylyltransferase (G1PCTYT), EC 2.7.7.33
   CTP + D-Glucose 1-phosphate + H+ <=> Diphosphate + CDP-glucose  (cytosol)

83. CDP glucose 4 6 dehydratase (CDPGLC46DH), EC 4.2.1.45
   CDP-glucose => H2O + CDP-4-dehydro-6-deoxy-D-glucose  (cytosol)

84. CDP 4 dehydro 6 deoxyglucose reductase (CDP4D6DGLCRx)
   H+ + NADH + CDP-4-dehydro-6-deoxy-D-glucose => H2O + NAD+ + CDP-4-dehydro-3-6-dideoxy-D-glucose  (cytosol)

85. CDP abequose synthase (CDPABEQS)
   H+ + NADH + CDP-4-dehydro-3-6-dideoxy-D-glucose => NAD+ + CDP-abequose  (cytosol)

86. Glucose-1-phosphate thymidylyltransferase (G1PTT), EC 2.7.7.24
   DTTP + D-Glucose 1-phosphate + H+ => DTDPglucose + Diphosphate  (cytosol)
   Genes: WP_078394164.1

87. DTDPglucose 4,6-dehydratase (TDPGDH), EC 4.2.1.46
   DTDPglucose => DTDP-4-dehydro-6-deoxy-D-glucose + H2O  (cytosol)
   Genes: WP_078391764.1 or WP_078394166.1

88. DTDP-4-dehydrorhamnose 3,5-epimerase (TDPDRE), EC 5.1.3.13
   DTDP-4-dehydro-6-deoxy-D-glucose => DTDP-4-dehydro-6-deoxy-L-mannose  (cytosol)
   Genes: WP_078394165.1

89. DTDP-4-dehydrorhamnose reductase (TDPDRR), EC 1.1.1.133
   DTDP-4-dehydro-6-deoxy-L-mannose + H+ + NADPH => DTDP-L-rhamnose + NADP+  (cytosol)
   Genes: WP_078394167.1

90. UTP-glucose-1-phosphate uridylyltransferase (irreversible) (GALUi), EC 2.7.7.9
   D-Glucose 1-phosphate + H+ + UTP => Diphosphate + UDPglucose  (cytosol)
   Genes: WP_078392244.1 or WP_078392868.1

91. UDPglucose 6-dehydrogenase (UDPGD), EC 1.1.1.22
   H2O + 2 NAD+ + UDPglucose => 3 H+ + 2 NADH + UDP-D-glucuronate  (cytosol)
   Genes: WP_078392856.1 or WP_078393566.1

92. Glutamine-fructose-6-phosphate transaminase (GF6PTA), EC 2.6.1.16
   D-Fructose 6-phosphate + L-Glutamine => D-Glucosamine 6-phosphate + L-Glutamate  (cytosol)
   Genes: WP_078393481.1

93. Phosphoglucosamine mutase (PGAMT), EC 5.4.2.10
   D-Glucosamine 1-phosphate <=> D-Glucosamine 6-phosphate  (cytosol)
   Genes: WP_078393479.1

94. Glutamate racemase (GLUR), EC 5.1.1.3
   D-Glutamate <=> L-Glutamate  (cytosol)
   Genes: WP_078391860.1

95. Mannose-1-phosphate guanylyltransferase (GDP) (MAN1PT2), EC 2.7.7.22
   GDP + H+ + D-Mannose 1-phosphate => GDP-D-mannose + Phosphate  (cytosol)

96. Murein D,D-carboxypeptidase (murein5p3p) (periplasm) (MDDCP5ex), EC 3.4.16.4
   H2O + Two linked disacharide pentapeptide and tripeptide murein units (uncrosslinked, middle of chain) => D-Alanine + Two linked disacharide tetrapeptide and tripeptide murein units (uncrosslinked, middle of chain)  (extracellular space)
   Genes: WP_078391278.1 or WP_078392484.1

97. Myo-inositol 1-phosphatase (MI1PP), EC 3.1.3.25
   H2O + 1D-myo-Inositol 1-phosphate => Myo-Inositol + Phosphate  (cytosol)
   Genes: WP_078391624.1

98. Murein polymerizing transglycosylase (MPTGex)
   2 Undecaprenyl-diphospho-N-acetylmuramoyl-(N-acetylglucosamine)-L-ala-D-glu-meso-2,6-diaminopimeloyl-D-ala-D-ala => 2 H+ + Two linked disacharide pentapeptide murein units (uncrosslinked, middle of chain) + 2 Undecaprenyl diphosphate  (extracellular space)
   Genes: WP_078391125.1

99. Murein crosslinking transpeptidase 1A:(A2pm->D-ala) (periplasm) (MCTP1Aex)
   Two linked disacharide pentapeptide murein units (uncrosslinked, middle of chain) => D-Alanine + Two disacharide linked murein units, pentapeptide crosslinked tetrapeptide (A2pm->D-ala) (middle of chain)  (extracellular space)
   Genes: WP_078391125.1

100. Murein D,D-carboxypeptidase (murein5px4p) (periplasm) (MDDCP1ex), EC 3.4.16.4
   H2O + Two disacharide linked murein units, pentapeptide crosslinked tetrapeptide (A2pm->D-ala) (middle of chain) => D-Alanine + Two disacharide linked murein units, tetrapeptide corsslinked tetrapeptide (A2pm->D-ala) (middle of chain)  (extracellular space)
   Genes: WP_078391278.1 or WP_078392484.1

101. Murein crosslinking transpeptidase 1B:(A2pm->A2pm) (periplasm) (MCTP1Bex)
   Two linked disacharide pentapeptide murein units (uncrosslinked, middle of chain) => D-Alanyl-D-alanine + Two disacharide linked murein units, pentapeptide corsslinked tripeptide (A2pm->A2pm) (middle of chain)  (extracellular space)
   Genes: WP_078391125.1

102. Murein D,D-carboxypeptidase (murein5p5p) (periplasm) (MDDCP3ex), EC 3.4.16.4
   H2O + Two linked disacharide pentapeptide murein units (uncrosslinked, middle of chain) => D-Alanine + Two linked disacharide pentapeptide and tetrapeptide murein units (uncrosslinked, middle of chain)  (extracellular space)
   Genes: WP_078391278.1 or WP_078392484.1

103. Murein D,D-carboxypeptidase (murein5p4p) (periplasm) (MDDCP4ex), EC 3.4.16.4
   H2O + Two linked disacharide pentapeptide and tetrapeptide murein units (uncrosslinked, middle of chain) => D-Alanine + Two linked disacharide tetrapeptide murein units (uncrosslinked, middle of chain)  (extracellular space)
   Genes: WP_078391278.1 or WP_078392484.1

104. Murein polymerizing transglycosylase 2 (three linked units) (MPTG2ex)
   Two linked disacharide pentapeptide murein units (uncrosslinked, middle of chain) + Undecaprenyl-diphospho-N-acetylmuramoyl-(N-acetylglucosamine)-L-ala-D-glu-meso-2,6-diaminopimeloyl-D-ala-D-ala => H+ + Three linked disacharide pentapeptide murein units (uncrosslinked, middle of chain) + Undecaprenyl diphosphate  (extracellular space)
   Genes: WP_078391125.1

105. Murein crosslinking transpeptidase 1A:(A2pm->D-ala) (periplasm) (MCTP2Aex)
   Three linked disacharide pentapeptide murein units (uncrosslinked, middle of chain) => 2 D-Alanine + Three disacharide linked murein units (pentapeptide crosslinked tetrapeptide (A2pm->D-ala) tetrapeptide corsslinked tetrapeptide (A2pm->D-ala)) (middle of chain)  (extracellular space)
   Genes: WP_078391125.1

106. Murein D,D-carboxypeptidase (murein5px4px4p) (periplasm) (MDDCP2ex), EC 3.4.16.4
   H2O + Three disacharide linked murein units (pentapeptide crosslinked tetrapeptide (A2pm->D-ala) tetrapeptide corsslinked tetrapeptide (A2pm->D-ala)) (middle of chain) => D-Alanine + Three disacharide linked murein units (tetrapeptide crosslinked tetrapeptide (A2pm->D-ala) & tetrapeptide corsslinked tetrapeptide (A2pm->D-ala)) (middle of chain)  (extracellular space)
   Genes: WP_078391278.1 or WP_078392484.1

107. O-antigen Acetyl-Transferase (OACT)
   Acetyl-CoA + Undecaprenyl diphosphate galactose-rhamnose-mannose-abequose => CoA + Undecaprenyl diphosphate galactose-rhamnose-mannose-abequose-acetyl  (cytosol)

108. Undecaprenyl-diphosphatase (UDCPDP)
   H2O + Undecaprenyl diphosphate => H+ + Phosphate + Undecaprenyl phosphate  (cytosol)
   Genes: WP_078391290.1 or WP_078393853.1

109. Undecaprenyl phosphate transport (external to cytoplasm) (UDCPPtexi)
   Undecaprenyl phosphate [extracellular space] => Undecaprenyl phosphate [cytosol]